Phosphatidylserine biosynthesis in Brenthis ino

Class: Phospholipid metabolism. Proteins placed by automatic annotation (unreviewed entries).

Member: L-serine-phosphatidylethanolamine phosphatidyltransferase (EC 2.7.8.29). Genes: BINO364_LOCUS12109 (A0A8J9YHC5)
  a 1,2-diacyl-sn-glycero-3-phosphoethanolamine + L-serine = a 1,2-diacyl-sn-glycero-3-phospho-L-serine + ethanolamine [RHEA:27606]
